EMBL GEMs Leucobacter komagatae VKM ST2845: Histidine metabolism
Organism: Leucobacter komagatae VKM ST2845
14 reactions and 14 genes.
The model file names no subsystems; reactions are grouped by the subsystem or pathway that their identifiers have in BiGG, VMH, KEGG or MetaCyc, so a group may be only a fragment of its pathway.

- Allantoate + H2O <-> (-)-Ureidoglycolate + Urea in the cytosol. Allantoate amidinohydrolase  reversible (EC 3.5.3.4), no gene assigned.
- ATP + Alpha-D-Ribose 5-phosphate <-> AMP + H+ + 5-Phospho-alpha-D-ribose 1-diphosphate in the cytosol. Phosphoribosylpyrophosphate synthetase (EC 2.7.6.1), encoded by WP_042544677.1.
- ATP + 5-Phospho-alpha-D-ribose 1-diphosphate -> Diphosphate + 1-(5-Phosphoribosyl)-ATP in the cytosol. ATP phosphoribosyltransferase (EC 2.4.2.17), encoded by WP_042544210.1.
- H2O + 1-(5-Phosphoribosyl)-ATP -> H+ + Diphosphate + 1-(5-Phosphoribosyl)-AMP in the cytosol. Phosphoribosyl-ATP pyrophosphatase (EC 3.6.1.31), encoded by WP_042544209.1 or WP_084767085.1.
- H2O + 1-(5-Phosphoribosyl)-AMP -> 1-(5-Phosphoribosyl)-5-[(5-phosphoribosylamino)methylideneamino]imidazole-4-carboxamide in the cytosol. Phosphoribosyl-AMP cyclohydrolase (EC 3.5.4.19), encoded by WP_084767085.1.
- 1-(5-Phosphoribosyl)-5-[(5-phosphoribosylamino)methylideneamino]imidazole-4-carboxamide <-> 5-[(5-phospho-1-deoxyribulos-1-ylamino)methylideneamino]-1-(5-phosphoribosyl)imidazole-4-carboxamide in the cytosol. 1-(5-phosphoribosyl)-5-[(5-phosphoribosylamino)methylideneamino)imidazole-4-carboxamide isomerase (EC 5.3.1.16), encoded by WP_042542452.1.
- L-Glutamine + 5-[(5-phospho-1-deoxyribulos-1-ylamino)methylideneamino]-1-(5-phosphoribosyl)imidazole-4-carboxamide -> 5-Amino-1-(5-Phospho-D-ribosyl)imidazole-4-carboxamide + D-erythro-1-(Imidazol-4-yl)glycerol 3-phosphate + L-Glutamate + H+ in the cytosol. Imidazole-glycerol-3-phosphate synthase (EC 4.1.3.-), encoded by WP_042544211.1.
- D-erythro-1-(Imidazol-4-yl)glycerol 3-phosphate -> H2O + 3-(Imidazol-4-yl)-2-oxopropyl phosphate in the cytosol. Imidazoleglycerol-phosphate dehydratase (EC 4.2.1.19), encoded by WP_042542450.1.
- L-Glutamate + 3-(Imidazol-4-yl)-2-oxopropyl phosphate -> 2-Oxoglutarate + L-Histidinol phosphate in the cytosol. Histidinol-phosphate transaminase (EC 2.6.1.9), encoded by WP_042545279.1 or WP_052492343.1.
- H2O + L-Histidinol phosphate -> L-Histidinol + Phosphate in the cytosol. Histidinol-phosphatase (EC 3.1.3.15), no gene assigned.
- H2O + L-Histidinol + 2 NAD+ -> 3 H+ + L-Histidine + 2 NADH in the cytosol. Histidinol dehydrogenase (EC 1.1.1.23), encoded by WP_042542796.1 or WP_042545165.1.
- L-Histidine -> Ammonium + Urocanate in the cytosol. Histidase r (EC 4.3.1.3), encoded by WP_042543367.1.
- H2O + Urocanate -> 4-Imidazolone-5-propanoate in the cytosol. Urocanase (EC 4.2.1.49), encoded by WP_042543359.1.
- H2O + 4-Imidazolone-5-propanoate -> H+ + N-Formimidoyl-L-glutamate in the cytosol. Imidazolonepropionase (EC 3.5.2.7), encoded by WP_042543360.1.

Genes: WP_042544210.1, WP_042543367.1, WP_042542796.1, WP_042545165.1, WP_042545279.1, WP_052492343.1, WP_042544211.1, WP_042542450.1, WP_042543360.1, WP_084767085.1, WP_042544209.1, WP_042542452.1, WP_042544677.1, WP_042543359.1